5-methoxycarbonylmethyl-2-thiouridine-tRNA biosynthesis in Merops nubicus

Class: tRNA modification. Proteins placed by automatic annotation (unreviewed entries).

Other members. Genes: N331_09927 (A0A091QA67), N331_06194 (A0A091QEC3), N331_07138 (A0A091QZ03), N331_06723 (A0A091R7S2)
